Protoheme biosynthesis in Gordonia crocea

Class: Porphyrin-containing compound metabolism. Proteins placed by automatic annotation (unreviewed entries).

Member: coproporphyrin ferrochelatase (EC 4.99.1.9). Genes: hemH (nbrc107697_18580, A0A7I9UY33)
  Fe-coproporphyrin III + 2 H(+) = coproporphyrin III + Fe(2+) [RHEA:49572]
